A KEGG organism pathway
Organism: Ornithodoros turicata (relapsing fever tick) (Eukaryotes > Animals > other Arthropods > Chelicerates)
The steps and any description are KEGG's general ones. This genome's genes are matched to them by orthology.
Only part of this genome's gene assignments is listed here.

[Reactions]
- L-Tyrosine <=> 3-(4-Hydroxyphenyl)pyruvate. L-Tyrosine + 2-Oxoglutarate <=> 3-(4-Hydroxyphenyl)pyruvate + L-Glutamate (R00734, EC 2.6.1.1, 2.6.1.5). Catalysed by tyrosine aminotransferase: Tat (135385186); aspartate aminotransferase, cytoplasmic: Got1 (135377297); aspartate aminotransferase, mitochondrial: Got2 (135388116).

Name of this pathway: Tyrosine metabolism - Ornithodoros turicata (relapsing fever tick)
KEGG pathway oti00350
Class: Metabolism > Amino acid metabolism
